Reactions with no subsystem in Hallella seregens ATCC 51272
Subsystem of 1336250.3 (emmamglass/ProbioticsAndWomensHealth), a genome-scale metabolic model of Hallella seregens ATCC 51272. It holds 83 reactions and 109 genes.
Identifiers like gsb:GSUB_10625 are KEGG genes, often of other species, which seem to stand in for this genome's matching genes.

- 2 GTP <=> 2 PPi + cdiGMP + 2 H+ in the cytosol. Pled (EC 2.7.7.65), encoded by gsb:GSUB_10625 or pseg:D3H65_14115 or pek:FFJ24_001360 or agi:FSB73_00420 or nam:NAMH_0079 or arac:E0W69_007880 or pgo:FSB84_16470 or pep:AQ505_20000 or ahs:AHALO_0538.
- H2O + cdiGMP <=> 5'-Phosphoguanylyl(3'->5')guanosine + H+ in the cytosol. Phosphodiesterase (Misleading) (EC 3.1.4.52), encoded by van:VAA_03252.
- (2Z,6Z,10Z,14Z,18Z,22Z,26Z,30Z,34E,38E)-3,7,11,15,19,23,27,31,35,39,43-undecamethyltetratetraconta-2,6,10,14,18,22,26,30,34,38,42-undecaen-1-yl phosphate + UDP-glucose <=> alpha-D-Glucopyranosyl-diphospho-ditrans,octacis-undecaprenol + UMP in the cytosol. UDP-glucose:ditrans,octacis-undecaprenyl-phosphate glucose phosphotransferase (EC 2.7.8.31), encoded by bfs:BF9343_2695 or pbor:BSF38_00473 or psuw:WQ53_08570.
- N-Acetylmuramoyl-Ala + H2O <=> N-Acetyl-D-muramoate + L-Alanine in the cytosol. N-Acetylmuramoyl-Ala amidohydrolase (EC 3.5.1.28), encoded by strs:SSAL8618_05020 or btn:BTF1_32901 or rae:G148_0210 or lys:LBYS11_15145 or fpf:DCC35_18615 or asm:MOUSESFB_0218.
- 0.5 L-Alanine + 0.25 L-Arginine + 0.5 L-Asparagine + 0.5 L-Aspartate + 0.05 L-Cysteine + 0.25 L-Glutamine + 0.5 L-Glutamate + 0.5 Glycine + 0.05 L-Histidine + 0.5 L-Isoleucine + 0.5 L-Leucine + 0.5 L-Lysine + 0.25 L-Methionine + 0.5 L-Phenylalanine + 0.25 L-Proline + 0.5 L-Serine + 0.5 L-Threonine + 0.05 L-Tryptophan + 0.25 L-Tyrosine + 0.5 L-Valine + H2O + 20 ATP => Protein biosynthesis + 20 ADP + 20 Phosphate in the cytosol. Protein biosynthesis, no gene assigned.
- 0.4 Protein biosynthesis + 0.15 RNA transcription + 0.05 DNA replication + 0.05 Lipid + 0.2 Cofactor Pool + 20 H2O + 20 ATP => Biomass + 20 ADP + 20 Phosphate in the cytosol. Biomass Reaction, no gene assigned.
- Cyanoglycoside + H2O <=> Cyanohydrin + D-Glucose in the cytosol. Cyanoglycoside glucohydrolase (EC 3.2.1.21), encoded by now:GBF35_11770 or noa:BKM31_32915 or poc:NCTC13071_02000 or lpk:LACPI_0678.
- Galactose + D-Glucose => LACT + H2O in the cytosol. B-Galactosidase (EC 3.2.1.108, 3.2.1.23), encoded by alus:STSP2_02529 or bsa:Bacsa_0882 or pdt:Prede_1157 or aex:Astex_3400 or pbk:Back11_57910 or lrs:PX52LOC_03356 or pdt:Prede_1042 or pdt:Prede_0791 or hyg:AUC43_09430 or ttf:THTE_2820 or nko:Niako_3555 or pru:PRU_0692 or psn:Pedsa_3402 or pdt:Prede_1721 or fgg:FSB75_17425.
- Succinyl-CoA + CO2 + H+ + Reducedferredoxin <=> CoA + 2-Oxoglutarate + Oxidizedferredoxin in the cytosol. 2-oxoglutarate synthase (EC 1.2.7.3), encoded by dsd:GD606_05810 or pdt:Prede_1278 or amo:Anamo_0230 or pdt:Prede_1279.
- O2 + 2-Oxoglutarate + L-Methionine <=> CO2 + Succinate + L-Methionine S-oxide in the cytosol. rxn45777_c, no gene assigned.
- 3 Fumarate + ProtoporphyrinogenIX <=> 3 Succinate + Protoporphyrin in the cytosol. protoporphyrinogen oxidase (anaerobic) (EC 1.3.3.4), no gene assigned.
- 2 H+ + 2 Reducedferredoxin <=> 2 Oxidizedferredoxin + H2 in the cytosol. (FeFe)-hydrogenase (EC 1.12.7.2, 1.12.99.-), encoded by vai:BU251_04515 or atm:ANT_22050.
- 12 Reduced-ferredoxins + 40 H2O + 40 ATP + N2 <=> 12 Oxidized-ferredoxins + 40 ADP + 40 Phosphate + 2 NH3 + 26 H+ + 3 H2 in the cytosol. rxn41598_c (EC 1.18.6.2), no gene assigned.
- NAD + 4-(Phosphonooxy)-threonine => NADH + CO2 + 3-Amino-2-oxopropyl phosphate in the cytosol. 4-(phosphonooxy)threonine:NAD oxidoreductase (EC 1.1.1.262), encoded by rhj:HZY79_12550 or pdt:Prede_0874.
- H2O + Melibiose <=> Galactose + ALPHA-D-GLUCOSE in the cytosol. Melibiose Galactohydrolase (Glc-A), encoded by gfl:GRFL_2271 or pdt:Prede_2024 or bxy:BXY_26070 or pdt:Prede_1618 or pdt:Prede_1307 or alq:C7Y71_002135 or bcac:CGC64_04690 or scn:Solca_0509 or pdt:Prede_1308 or pdt:Prede_1617.
- D-Mannose1-phosphate + ALPHA-D-GLUCOSE => (Glc)1 (Man)1 + Phosphate in the cytosol. 4-O-beta-D-mannopyranosyl-D-glucopyranose:phosphate alpha-D-mannosyltransferase (EC 2.4.1.281), encoded by asx:CDL62_07295.
- 2-Dehydro-D-galactonate + NADP <=> 2,5-diketo-D-gluconate + NADPH + H+ in the cytosol. 2-dehydro-L-idonate:NADP+ 5-oxidoreductase (EC 1.1.1.274), encoded by bhf:C3V43_10450.
- [Protein]-L-serine + UDP-N-acetylglucosamine <=> UDP + [Protein]-3-O-(N-acetyl-D-glucosaminyl)-L-serine in the cytosol. UDP-N-acetyl-D-glucosamine:protein-O-beta-N-acetyl-D-glucosaminyl transferase (EC 2.4.1.255), encoded by maes:Ga0123461_0180 or mfn:Ga0123462_2130 or mana:MAMMFC1_02625.
- 2-Oxobutyrate + 2-Hydroxyethyl-ThPP <=> 2-Aceto-2-hydroxybutanoate + TPP in the cytosol. (S)-2-Aceto-2-hydroxybutanoate pyruvate-lyase (carboxylating) (EC 2.2.1.6), encoded by pdt:Prede_0815 or pdt:Prede_0816.
- 2-Hydroxyethyl-ThPP + Pyruvate <=> (2S)-2-hydroxy-2-methyl-3-oxobutanoate + TPP in the cytosol. (S)-2-Acetolactate pyruvate-lyase (carboxylating) (EC 2.2.1.6), encoded by pdt:Prede_0815 or pdt:Prede_0816.
- Pyruvate + 2-Hydroxyethyl-ThPP <=> TPP + ALCTT in the cytosol. 2-Acetolactate pyruvate-lyase (carboxylating) (EC 2.2.1.6), encoded by pdt:Prede_0815 or pdt:Prede_0816.
- Adenosine 3-5-bisphosphate + H2O => Phosphate + AMP in the cytosol. 3'(2'),5'-BISPHOSPHATE-NUCLEOTIDASE-RXN (EC 3.1.3.7), encoded by dal:Dalk_2742 or pdt:Prede_0472 or kst:KSMBR1_2007.
- Dihydrolipoamide + NAD <=> NADH + H+ + Lipoamide in the cytosol. Dihydrolipoamide Dehydrogenase (EC 1.8.1.4), encoded by pdt:Prede_1945.
- 3-Methyl-2-oxobutanoate + Lipoamide + H+ => S-(2-Methylpropionyl)-dihydrolipoamide + CO2 in the cytosol. 3-Methyl-2-Oxobutanoate:Lipoamide Oxidoreductase(Decarboxylating And Acceptor-2-Methylpropanoylating) (EC 1.2.4.4), encoded by sfc:Spiaf_2502 or phm:PSMK_10410.
- 2-Oxo-3-methylvalerate + H+ + Lipoamide <=> S-(2-Methylbutanoyl)-dihydrolipoamide + CO2 in the cytosol. 2-oxoisovalerate dehydrogenase, putative / 3-methyl-2-oxobutanoate dehydrogenase, putative / branched-chain alpha-keto acid dehydrogenase E1 alpha subunit, putative (EC 1.2.4.4), encoded by sfc:Spiaf_2502 or phm:PSMK_10410.
- ATP + D-Fructose <=> ADP + H+ + D-fructose-6-phosphate in the cytosol. Fructokinase (EC 2.7.1.1, 2.7.1.4), encoded by pdt:Prede_0044 or pdt:Prede_1504.
- D-Glucuronyl-N-acetyl-1,3-beta-D-galactosaminylproteoglycan + UDP-N-acetyl-D-galactosamine <=> N-Acetyl-beta-D-galactosaminyl-1,4-beta-D-glucuronyl-N-acetyl-1,3- beta-D-galactosaminylproteoglycan + UDP in the cytosol. Udp-N-Acetyl-D-Galactosamine:D-Glucuronyl-N-Acetyl-1,3-Beta-D-Galactosaminylproteoglycan Beta-1,4-N-Acetylgalactosaminyltransferase (EC 2.4.1.175), encoded by this:HZT40_01845 or fbl:Fbal_0446.
- H2O + NAD + UDP-glucose => NADH + 4 H+ + UDPglucuronate in the cytosol. Udp Glucose Nad 6 Oxidoreductase, encoded by pdt:Prede_1978.
- N-Acetyl-beta-D-galactosaminyl-(1->4)-beta-D- glucuronosylproteoglycan + UDPglucuronate <=> beta-D-Glucuronosyl-(1->3)-N-acetyl-beta-D-galactosaminyl-(1->4)- beta-D-glucuronosylproteoglycan + UDP in the cytosol. Alpha-D-Glucuronate:N-Acetyl-Beta-D-Galactosaminyl-(1->4)-Beta-D-Glucuronosyl-Proteoglycan 3-Beta-Glucuronosyltransferase (EC 2.4.1.226), encoded by this:HZT40_01845 or fbl:Fbal_0446.
- UDP-L-arabinofuranose <=> UDP-L-arabinose in the cytosol. Os03g0599800 protein (EC 5.4.99.30), encoded by pdt:Prede_2217.
- L-methylmalonyl-CoA + H2O => Methylmalonate + CoA + H+ in the cytosol. rxn02425, encoded by spot:G6548_17045.
- Starch <=> Dextrin in the cytosol. Alpha-Amylase, Amy3, Putative / 1,4-Alpha-D-Glucan Glucanohydrolase, Putative (EC 3.2.1.1), encoded by pdt:Prede_1123 or gct:GC56T3_2854 or pdt:Prede_2161.
- 14 Farnesylfarnesylgeraniol + 37 1-4-Dihydroxy-2-naphthoate <=> 27 CO2 + 14 PPi + 135 H+ + 47 2dmmq7 in the cytosol. R05617_c, encoded by pdt:Prede_0772.
- 3 H2O + NADP + H2S <=> NADPH + 5 H+ + Sulfite in the cytosol. Hydrogen Sulfide Nadp Oxidoreductase, encoded by rpc:RPC_0660 or ppw:PputW619_4318 or caa:Caka_0349.
- H2S2O3 + O-Acetyl-L-serine + trdrd <=> Acetate + Sulfite + L-Cysteine + trdox + H+ in the cytosol. O3-Acetyl-L-serine acetate-lyase (adding hydrogen sulfide) (EC 2.5.1.47, 2.5.1.49), encoded by pdt:Prede_1612 or pfla:Pflav_073950 or pdt:Prede_2343 or pdt:Prede_0975.
- 2'-Deoxyribonucleoside triphosphate + H2O + trdox <=> Ribonucleoside triphosphate + trdrd in the cytosol. 2'-Deoxyribonucleoside Triphosphate:Oxydized-Thioredoxin 2'-Oxidoreductase (EC 1.17.4.2), encoded by aoe:Clos_0452.
- ATP + N-Acetyl-beta-D-glucosamine <=> 2-acetamido-2-deoxy-1-O-phosphonato-alpha-D-glucopyranose + ADP + H+ in the cytosol. ATP:N-acetyl-D-glucosamine 1-phosphotransferase (EC 2.7.1.162), encoded by lagg:B0E33_08875 or pdt:Prede_2170.
- N-Acetyl-D-hexosamine + ATP <=> 2-acetamido-2-deoxy-1-O-phosphonato-alpha-D-glucopyranose + ADP + H+ in the cytosol. ATP:N-acetyl-D-hexosamine 1-phosphotransferase (EC 2.7.1.162), encoded by blf:BLIF_1690.
- dTDPglucose <=> dTDP-galactose in the cytosol. dTDPglucose 4-epimerase (EC 5.1.3.2), encoded by pdt:Prede_0683 or bvs:BARVI_07710.
- Acyl-[acyl-carrier protein] + NADP <=> trans-2,3-Dehydroacyl-[acyl-carrier protein] + NADPH + H+ in the cytosol. 1.3.1.10-RXN (EC 1.3.1.104, 1.3.1.39), encoded by pdt:Prede_1165.
- Purine + Ribose 1-phosphate => Nebularine + Phosphate in the cytosol. Purine-Nucleoside:Phosphate Ribosyltransferase (EC 2.4.2.1), encoded by pdt:Prede_1993.
- H2O + ATP + Selenomethionine <=> Se-Adenosylselenomethionine + Phosphate + PPi + H+ in the cytosol. Atp:L-Selenomethione S-Adenosyltransferase (EC 2.5.1.6), encoded by pdt:Prede_1329.
- Base Q + tRNA guanine <=> tRNA queuine + Guanine in the cytosol. tRNA-guanine:queuine tRNA-ribosyltransferase (EC 2.4.2.29), encoded by pdt:Prede_0797 or psf:PSE_3210.
- H2O + 2 NAD + L-Histidinol <=> 2 NADH + 3 H+ + L-Histidine in the cytosol. Histidinol dehydrogenase (EC 1.1.1.23), encoded by pdt:Prede_0673.
- Monocarboxylic acid amide + H2O <=> Carboxylic acid + NH3 in the cytosol. Monocarboxylic acid amide amidohydrolase (EC 3.5.1.4), encoded by lagg:B0E33_10030.
- Citrate <=> Isocitrate in the cytosol. Aconitate Hydratase, Glyoxysome (EC 4.2.1.3), encoded by pdt:Prede_2249.
- Vitamin K + NADH + H+ <=> Reduced Vitamin K + NAD in the cytosol. NADH:(quinone-acceptor) oxidoreductase (EC 1.6.5.2), encoded by bcz:BCE33L3128.
- 0.5 CTP + 0.5 UTP + 2 ATP + 0.5 GTP + H2O => RNA transcription + 2 ADP + 2 Phosphate + PPi in the cytosol. RNA transcription, no gene assigned.
- NADPH + O2 + 2 H+ + strcoa <=> Octadecenoyl-CoA + 2 H2O + NADP in the cytosol. stearoyl-CoA desaturase (n-C18:0CoA -> n-C18:1CoA), no gene assigned.
- Octadecenoyl-CoA + H2O <=> CoA + 2 H+ + octadecenoate in the cytosol. fatty-acid-CoA thioesterase (octadecenoate), no gene assigned.
- octadecenoate + 8 H2O + ATP + 8 NAD + 9 CoA + 7 FAD <=> 8 NADH + PPi + AMP + 9 Acetyl-CoA + 9 H+ + 7 FADH2 in the cytosol. Fatty acid oxidation (octadecenoate), no gene assigned.
- H2O + 7 ATP + 14 NADPH + 8 Acetyl-CoA + 6 H+ => 14 NADP + 7 ADP + 7 Phosphate + 8 CoA + Palmitate in the cytosol. FA_Synth, no gene assigned.
- 1,2-dihexadecanoyl-sn-glycerol 3-phosphate + H2O <=> 2-hexadecanoyl-sn-glycerol 3-phosphate + H+ + Palmitate in the cytosol. Phospholipase A1 (phosphatidate, n-C16:0) (periplasm) (EC 3.1.1.32), no gene assigned.
- H2O + 2-hexadecanoyl-sn-glycerol 3-phosphate <=> 2 H+ + Glycerol-3-phosphate + Palmitate in the cytosol. Lysophospholipase L2 (2-acylglycerophosphotidate, n-C16:0) (EC 3.1.1.5), no gene assigned.
- Glycerol-3-phosphate + CDP-1,2-ditetradecanoylglycerol <=> CMP + Phosphatidylglycerophosphate ditetradecanoyl in the cytosol. Phosphatidylglycerol synthase (n-C14:0) (EC 2.7.8.5), no gene assigned.
- 0.005 Phosphatidylglycerophosphate ditetradecanoyl + 0.005 Phosphatidylglycerophosphate dihexadecanoyl + 0.005 Phosphatidylglycerol dioctadecanoyl + 0.005 Diglucosyl-1,2 dipalmitoylglycerol + 0.005 Diglucosyl-1,2 dimyristoylglycerol + 0.005 Monoglucosyl-1,2 dipalmitoylglycerol + 0.005 Monoglucosyl-1,2 dimyristoylglycerol => Lipid in the cytosol. Lipid composition, no gene assigned.
- CDP-1,2-dihexadecanoylglycerol + Glycerol-3-phosphate <=> CMP + Phosphatidylglycerophosphate dihexadecanoyl in the cytosol. Phosphatidylglycerol synthase (n-C16:0) (EC 2.7.8.5), no gene assigned.
- Glycerol-3-phosphate + Q <=> Glycerone-phosphate + QH2 in the cytosol. sn-glycerol 3-phosphate:ubiquinone oxidoreductase (EC 1.1.5.3), no gene assigned.
- FAD + L-Aspartate + Glycerone-phosphate => 2 H2O + Phosphate + H+ + FADH2 + Quinolinate in the cytosol. L-aspartate oxidase, no gene assigned.
- Glycerol-3-phosphate + Myristoyl-CoA <=> CoA + 1-tetradecanoyl-sn-glycerol 3-phosphate in the cytosol. myristoyl-glycerol-3-phosphate O-acyltransferase (EC 2.3.1.15), no gene assigned.
- 1-tetradecanoyl-sn-glycerol 3-phosphate + H+ + Myristoyl-CoA <=> CoA + 1,2-ditetradecanoyl-sn-glycerol 3-phosphate in the cytosol. myristoyl-1-acylglycerol-3-phosphate O-acyltransferase (EC 2.3.1.51), no gene assigned.
- 1,2-Diacyl-sn-glycerol ditetradecanoyl + ATP <=> 1,2-ditetradecanoyl-sn-glycerol 3-phosphate + ADP in the cytosol. diacylglycerol kinase (n-C14:0) (EC 2.7.1.107), no gene assigned.
- CTP + 1,2-ditetradecanoyl-sn-glycerol 3-phosphate <=> CDP-1,2-ditetradecanoylglycerol + PPi + H+ in the cytosol. CDP-diacylglycerol synthetase (n-C14:0) (EC 2.7.7.41), no gene assigned.
- 0.005 Mn2+ + 0.005 Na+ + 0.005 Fe2+ + 0.005 K+ + 0.005 BIOT + 0.005 PAN + 0.005 Pyridoxol + 0.005 Folate + 0.005 Nicotinamide + 0.005 ABEE + 0.005 Riboflavin + 0.005 Thiamin + 0.005 Co2+ + 0.005 Mg + 0.005 Ca2+ + 0.005 Cl- + 0.005 Acetyl-CoA + 0.0005 CoA + 0.0005 FAD + 0.005 NAD + 0.005 NADH + 0.005 NADP + 0.005 NADPH + 0.005 ATP + 0.005 ADP + 0.5 Phosphate + 0.005 PPi + 0.005 GTP + 0.005 GDP => Cofactor Pool in the cytosol. Cofactor Pool, no gene assigned.
- 8 H2O + 8 NAD + 7 O2 + 8 CoA + Octadecenoyl-CoA <=> 8 NADH + 9 Acetyl-CoA + 7 H2O2 + 9 H+ in the cytosol. Fatty acid oxidation (double bond on odd num. carbon), peroxisomal, no gene assigned.
- 6 H2O + 6 NAD + 5 O2 + 6 CoA + Tetradecenoyl-CoA <=> 6 NADH + 7 Acetyl-CoA + 5 H2O2 + 7 H+ in the cytosol. Fatty acid oxidation (double bond on odd num. carbon), peroxisomal, no gene assigned.
- dATP + 0.5 dCTP + TTP + 0.5 dGTP + 4 ATP + H2O => DNA replication + 4 ADP + 4 Phosphate + PPi in the cytosol. DNA replication, no gene assigned.
- L-Glutamine + Chorismate => Pyruvate + L-Glutamate + H+ + ABEE in the cytosol. para-aminobenzoate synthetase component II, no gene assigned.
- NADPH + O2 + 2 H+ + Myristoyl-CoA <=> Tetradecenoyl-CoA + 2 H2O + NADP in the cytosol. Myristicoyl-CoA desaturase (n-C14:0CoA -> n-C14:1CoA), no gene assigned.
- H+ + strcoa + 1-octadecanoyl-sn-glycerol 3-phosphate <=> CoA + 1,2-dioctadecanoyl-sn-glycerol 3-phosphate in the cytosol. stearoyl-1-acylglycerol-3-phosphate O-acyltransferase (EC 2.3.1.51), no gene assigned.
- cardiolipin tetraoctadecanoyl + H2O <=> 1,2-dioctadecanoyl-sn-glycerol 3-phosphate + Phosphatidylglycerol dioctadecanoyl in the cytosol. cardiolipin hydrolase (periplasm, n-C18:0), no gene assigned.
- 2 Phosphatidylglycerol dioctadecanoyl <=> cardiolipin tetraoctadecanoyl + Glycerol in the cytosol. cardiolipin synthase (periplasmic, n-C18:0), no gene assigned.
- 1,2-Diacyl-sn-glycerol dihexadecanoyl + UDP-glucose <=> UDP + Monoglucosyl-1,2 dipalmitoylglycerol in the cytosol. palmitoyl-UDP-glucosyltransferase (monoglucosyl), no gene assigned.
- UDP-glucose + Monoglucosyl-1,2 dipalmitoylglycerol <=> UDP + Diglucosyl-1,2 dipalmitoylglycerol in the cytosol. palmitoyl-UDP-glucosyltransferase (diglucosyl), no gene assigned.
- ATP + 1,2-Diacyl-sn-glycerol dihexadecanoyl <=> ADP + 1,2-dihexadecanoyl-sn-glycerol 3-phosphate in the cytosol. diacylglycerol kinase (n-C16:0) (EC 2.7.1.107), no gene assigned.
- CTP + 1,2-dihexadecanoyl-sn-glycerol 3-phosphate <=> PPi + H+ + CDP-1,2-dihexadecanoylglycerol in the cytosol. CDP-diacylglycerol synthetase (n-C16:0) (EC 2.7.7.41), no gene assigned.
- UDP-glucose + 1,2-Diacyl-sn-glycerol ditetradecanoyl <=> UDP + Monoglucosyl-1,2 dimyristoylglycerol in the cytosol. myristoyl-UDP-glucosyltransferase (monoglucosyl), no gene assigned.
- UDP-glucose + Monoglucosyl-1,2 dimyristoylglycerol <=> UDP + Diglucosyl-1,2 dimyristoylglycerol in the cytosol. myristoyl-UDP-glucosyltransferase (diglucosyl), no gene assigned.
- H2O [extracellular] + ATP [cytosol] + 2 K+ [extracellular] + 3 Na+ [extracellular] <=> ADP [cytosol] + Phosphate [cytosol] + H+ [cytosol] + 2 K+ [cytosol] + 3 Na+ [cytosol]. Sodium Pump (EC 3.6.3.9, 7.2.2.l), no gene assigned.
- O2 + 4 H+ + 4 Cytochrome c2+ <=> 2 H2O + 4 Cytochrome c3+ in the cytosol. Cytochrome C Oxidase (EC 1.7.2.1, 1.9.3.1), encoded by bul:BW21_3430 or hhy:Halhy_4875.
- AMP + 2 Cytochrome c3+ + Selenite <=> 2 Cytochrome c2+ + Adenylylselenate in the cytosol. AMP,sulfite:(acceptor) oxidoreductase (EC 1.8.99.2), encoded by cki:Calkr_1175.
- 3 O2 + 12 H+ + 4 Cytochrome c2+ <=> 6 H2O + 4 Cytochrome c3+ in the cytosol. Ferrocytochrome C Oxygen Oxidoreductase, no gene assigned.
- ATP + Adenylylselenate <=> 3'-Phosphoadenylylselenate + ADP + H+ in the cytosol. ATP:adenylylsulfate 3'-phosphotransferase (EC 2.7.1.25), encoded by rpe:RPE_1761 or geo:Geob_1441 or pvs:A1sIA79_06410 or star:G3545_22785.

Genes: sfc:Spiaf_2502, phm:PSMK_10410, gsb:GSUB_10625, pseg:D3H65_14115, pek:FFJ24_001360, agi:FSB73_00420, nam:NAMH_0079, arac:E0W69_007880, pgo:FSB84_16470, pep:AQ505_20000, ahs:AHALO_0538, pdt:Prede_1612, pfla:Pflav_073950, pdt:Prede_2343, pdt:Prede_0975, bfs:BF9343_2695, pbor:BSF38_00473, psuw:WQ53_08570, strs:SSAL8618_05020, btn:BTF1_32901, rae:G148_0210, lys:LBYS11_15145, fpf:DCC35_18615, asm:MOUSESFB_0218, now:GBF35_11770, noa:BKM31_32915, poc:NCTC13071_02000, lpk:LACPI_0678, alus:STSP2_02529, bsa:Bacsa_0882, pdt:Prede_1157, aex:Astex_3400, pbk:Back11_57910, lrs:PX52LOC_03356, pdt:Prede_1042, pdt:Prede_0791, hyg:AUC43_09430, ttf:THTE_2820, nko:Niako_3555, pru:PRU_0692, psn:Pedsa_3402, pdt:Prede_1721, fgg:FSB75_17425, dsd:GD606_05810, pdt:Prede_1278, amo:Anamo_0230, pdt:Prede_1279, rhj:HZY79_12550, pdt:Prede_0874, gfl:GRFL_2271, pdt:Prede_2024, bxy:BXY_26070, pdt:Prede_1618, pdt:Prede_1307, alq:C7Y71_002135, bcac:CGC64_04690, scn:Solca_0509, pdt:Prede_1308, pdt:Prede_1617, bhf:C3V43_10450, asx:CDL62_07295, maes:Ga0123461_0180, mfn:Ga0123462_2130, mana:MAMMFC1_02625, pdt:Prede_0815, pdt:Prede_0816, dal:Dalk_2742, pdt:Prede_0472, kst:KSMBR1_2007, pdt:Prede_1945, pdt:Prede_0044, pdt:Prede_1504, this:HZT40_01845, fbl:Fbal_0446, pdt:Prede_1978, bul:BW21_3430, hhy:Halhy_4875, pdt:Prede_2217, spot:G6548_17045, cki:Calkr_1175, pdt:Prede_1123, gct:GC56T3_2854, pdt:Prede_2161, aoe:Clos_0452, pdt:Prede_0772, vai:BU251_04515, atm:ANT_22050, rpc:RPC_0660, ppw:PputW619_4318, caa:Caka_0349, lagg:B0E33_08875, pdt:Prede_2170, blf:BLIF_1690, pdt:Prede_0683, bvs:BARVI_07710, van:VAA_03252, pdt:Prede_1165, pdt:Prede_1993, pdt:Prede_1329, pdt:Prede_0797, psf:PSE_3210, rpe:RPE_1761, geo:Geob_1441, pvs:A1sIA79_06410, star:G3545_22785, pdt:Prede_0673, lagg:B0E33_10030, pdt:Prede_2249, bcz:BCE33L3128